Organism: Jiella pelagia HL-NP1, genome GCF_026898155.1 (Alphaproteobacteria); 13 of 15 orthologous groups of one pathway present.

- NuoB, NADH:ubiquinone oxidoreductase 20 kD subunit (chain B) or related Fe-S oxidoreductase (COG0377; EC 7.1.1.2): OH818_RS02440 (WP_268881637.1, 196 aa)
  a ubiquinone + NADH + 5 H(+)(in) = a ubiquinol + NAD(+) + 4 H(+)(out)
- NuoK, NADH:ubiquinone oxidoreductase subunit 11 or 4L (chain K) (COG0713; EC 7.1.1.2): OH818_RS02375 (WP_134760481.1, 102 aa), OH818_RS24580 (WP_187389396.1, 101 aa)
  a ubiquinone + NADH + 5 H(+)(in) = a ubiquinol + NAD(+) + 4 H(+)(out)
- NuoA, NADH:ubiquinone oxidoreductase subunit 3 (chain A) (COG0838; EC 7.1.1.2): OH818_RS02445 (WP_268881638.1, 121 aa), OH818_RS24600 (WP_228240426.1, 136 aa)
  a ubiquinone + NADH + 5 H(+)(in) = a ubiquinol + NAD(+) + 4 H(+)(out)
- NuoJ, NADH:ubiquinone oxidoreductase subunit 6 (chain J) (COG0839; EC 7.1.1.2): OH818_RS02380 (WP_268881628.1, 205 aa), OH818_RS24585 (WP_187389397.1, 254 aa)
  a ubiquinone + NADH + 5 H(+)(in) = a ubiquinol + NAD(+) + 4 H(+)(out)
- NuoC, NADH:ubiquinone oxidoreductase 27 kD subunit (chain C) (COG0852; EC 7.1.1.2): OH818_RS02435 (WP_268881636.1, 202 aa)
  a ubiquinone + NADH + 5 H(+)(in) = a ubiquinol + NAD(+) + 4 H(+)(out)
- NuoH, NADH:ubiquinone oxidoreductase subunit 1 (chain H) (COG1005; EC 7.1.1.2): OH818_RS24590 (WP_187389398.1, 307 aa)
  a ubiquinone + NADH + 5 H(+)(in) = a ubiquinol + NAD(+) + 4 H(+)(out)
- NuoN, NADH:ubiquinone oxidoreductase subunit 2 (chain N) (COG1007; EC 7.1.1.2): OH818_RS24560 (WP_210315161.1, 470 aa)
  a ubiquinone + NADH + 5 H(+)(in) = a ubiquinol + NAD(+) + 4 H(+)(out)
- NuoM, NADH:ubiquinone oxidoreductase subunit 4 (chain M) (COG1008; EC 7.1.1.2): OH818_RS02365 (WP_268881627.1, 502 aa), OH818_RS24565 (WP_268883870.1, 432 aa)
  a ubiquinone + NADH + 5 H(+)(in) = a ubiquinol + NAD(+) + 4 H(+)(out)
- NuoL, Membrane H+-translocase/NADH:ubiquinone oxidoreductase subunit 5 (chain L)/Multisubunit Na+/H+ antiporter, MnhA subunit (COG1009; EC 7.1.1.2): OH818_RS10530 (WP_268882937.1, 786 aa), OH818_RS24575 (WP_268880886.1, 550 aa)
  a ubiquinone + NADH + 5 H(+)(in) = a ubiquinol + NAD(+) + 4 H(+)(out)
- NuoI, Formate hydrogenlyase subunit 6/NADH:ubiquinone oxidoreductase 23 kD subunit (chain I) (COG1143; EC 7.1.1.2): OH818_RS02385 (WP_268881629.1, 163 aa)
  a ubiquinone + NADH + 5 H(+)(in) = a ubiquinol + NAD(+) + 4 H(+)(out)
- NuoF, NADH:ubiquinone oxidoreductase, NADH-binding 51 kD subunit (chain F) (COG1894; EC 7.1.1.2): OH818_RS02410 (WP_268881632.1, 434 aa), OH818_RS21195 (WP_268880404.1, 517 aa)
  a ubiquinone + NADH + 5 H(+)(in) = a ubiquinol + NAD(+) + 4 H(+)(out)
- NuoE, NADH:ubiquinone oxidoreductase 24 kD subunit (chain E) (COG1905; EC 7.1.1.2): OH818_RS02415 (WP_268881633.1, 495 aa), OH818_RS21190 (WP_268880403.1, 157 aa)
  a ubiquinone + NADH + 5 H(+)(in) = a ubiquinol + NAD(+) + 4 H(+)(out)
- NDUFA12, NADH:ubiquinone oxidoreductase NDUFA12 subunit (Leigh syndrome) (COG3761): OH818_RS26560 (WP_268881199.1, 127 aa)
Not found in this genome: NuoD (COG0649), NuoG (COG1034)

Pathway or system: NADH dehydrogenase.
